A KEGG organism pathway
Organism: Kutzneria sp. CA-103260 (Prokaryotes > Bacteria > Actinomycetota > Kutzneria)
Genes are placed on KEGG's reference pathway by orthology. The organism may not use every step.

Reaction sequence 1
1. L-Tryptophan => L-Formylkynurenine. L-Tryptophan + Oxygen <=> L-Formylkynurenine (R00678, EC 1.13.11.11). Catalysed by tryptophan 2,3-dioxygenase: JJ691_41570.
2. L-Formylkynurenine => L-Kynurenine. L-Formylkynurenine + H2O <=> Formate + L-Kynurenine (R01959, EC 3.5.1.9). Catalysed by arylformamidase: kynB (JJ691_39000).
3. L-Kynurenine => 3-Hydroxy-L-kynurenine. L-Kynurenine + Oxygen + NADPH + H+ <=> 3-Hydroxy-L-kynurenine + NADP+ + H2O (R01960, EC 1.14.13.9). Catalysed by kynurenine 3-monooxygenase: JJ691_28990.
4. 3-Hydroxy-L-kynurenine => 3-Hydroxyanthranilate. 3-Hydroxy-L-kynurenine + H2O <=> 3-Hydroxyanthranilate + L-Alanine (R02668, EC 3.7.1.3). Catalysed by kynureninase: kynU (JJ691_41560).
5. 3-Hydroxyanthranilate => 2-Amino-3-carboxymuconate semialdehyde. 3-Hydroxyanthranilate + Oxygen <=> 2-Amino-3-carboxymuconate semialdehyde (R02665, EC 1.13.11.6). Catalysed by 3-hydroxyanthranilate 3,4-dioxygenase: nbaC (JJ691_37150).
6. 2-Amino-3-carboxymuconate semialdehyde => 2-Aminomuconate semialdehyde. 2-Amino-3-carboxymuconate semialdehyde <=> 2-Aminomuconate semialdehyde + CO2 (R04323, EC 4.1.1.45). Catalysed by aminocarboxymuconate-semialdehyde decarboxylase: JJ691_102170, JJ691_14980, JJ691_37160.
7. 2-Aminomuconate semialdehyde => 2-Aminomuconate. 2-Aminomuconate semialdehyde + NAD+ + H2O <=> 2-Aminomuconate + H+ + NADH (R03889, EC 1.2.1.32). Catalysed by aminomuconate-semialdehyde/2-hydroxymuconate-6-semialdehyde dehydrogenase: JJ691_12070, JJ691_23980, JJ691_37130, JJ691_54090.

Further reactions
  L-Tryptophan => Indole. L-Tryptophan + H2O <=> Indole + Pyruvate + Ammonia (R00673, EC 4.1.99.1). Catalysed by tryptophanase: tnaA1 (JJ691_53510).
  3-Hydroxyanthranilate => Cinnavalininate. 2 3-Hydroxyanthranilate + 4 Oxygen <=> Cinnavalininate + 2 Superoxide + 2 Hydrogen peroxide + 2 H+ (R02670, EC 1.11.1.21, 1.11.1.6). Catalysed by catalase: JJ691_100960, JJ691_33080, JJ691_43430, JJ691_50190, JJ691_62770; catalase-peroxidase: katG (JJ691_35760).
  Indole-3-acetaldehyde => Indole-3-acetate. Indole-3-acetaldehyde + NAD+ + H2O <=> Indole-3-acetate + NADH + H+ (R02678, EC 1.2.1.3). Catalysed by aldehyde dehydrogenase (NAD+): JJ691_04260, JJ691_05530, JJ691_101960, JJ691_52760, JJ691_65390, JJ691_86200.
  (Indol-3-yl)acetamide => Indole-3-acetate. (Indol-3-yl)acetamide + H2O <=> Indole-3-acetate + Ammonia (R03096, EC 3.5.1.4, 3.5.1.-). Catalysed by amidase: JJ691_01770, JJ691_13560, JJ691_26270, amiE (JJ691_35770); indoleacetamide hydrolase: JJ691_19440.
  3-Indoleacetonitrile => Indole-3-acetate. 3-Indoleacetonitrile + 2 H2O <=> Indole-3-acetate + Ammonia (R03093, EC 3.5.5.1). Catalysed by nitrilase: JJ691_02330, JJ691_09660, JJ691_24980, JJ691_96480.
  L-Formylkynurenine => Formylanthranilate. L-Formylkynurenine + H2O <=> Formylanthranilate + L-Alanine (R03936, EC 3.7.1.3). Catalysed by kynureninase: kynU.
  Formylanthranilate => Anthranilate. Formylanthranilate + H2O <=> Formate + Anthranilate (R00988, EC 3.5.1.9). Catalysed by arylformamidase: kynB.
  L-Kynurenine => Anthranilate. L-Kynurenine + H2O <=> Anthranilate + L-Alanine (R00987, EC 3.7.1.3). Catalysed by kynureninase: kynU.
  3-Hydroxykynurenamine => 4,8-Dihydroxyquinoline. 3-Hydroxykynurenamine + Oxygen <=> 4,8-Dihydroxyquinoline + Ammonia + Hydrogen peroxide (R04907, EC 1.4.3.4). Catalysed by monoamine oxidase: JJ691_64960.
  2-Oxoadipate => Glutaryl-CoA. 2-Oxoadipate + CoA + NAD+ <=> Glutaryl-CoA + CO2 + NADH + H+ (R01933, EC 1.2.1.-). Catalysed by dihydrolipoyl dehydrogenase: pdhD_2 (JJ691_55460), pdhD_4 (JJ691_58350); 2-oxoglutarate dehydrogenase E2 component (dihydrolipoamide succinyltransferase): JJ691_47740.
  Glutaryl-CoA => Crotonoyl-CoA. Glutaryl-CoA + Electron-transferring flavoprotein <=> Crotonoyl-CoA + Reduced electron-transferring flavoprotein + CO2 (R02488, EC 1.3.8.6). Catalysed by glutaryl-CoA dehydrogenase: JJ691_03650, gcdH (JJ691_14020), JJ691_45680.
  Crotonoyl-CoA => (S)-3-Hydroxybutanoyl-CoA. (S)-3-Hydroxybutanoyl-CoA <=> Crotonoyl-CoA + H2O (R03026, EC 4.2.1.17). Catalysed by enoyl-CoA hydratase: JJ691_83360, paaG_12 (JJ691_91090); 3-hydroxyacyl-CoA dehydrogenase / enoyl-CoA hydratase / 3-hydroxybutyryl-CoA epimerase: JJ691_88820.
  (S)-3-Hydroxybutanoyl-CoA => Acetoacetyl-CoA. (S)-3-Hydroxybutanoyl-CoA + NAD+ <=> Acetoacetyl-CoA + NADH + H+ (R01975, EC 1.1.1.35). Catalysed by 3-hydroxyacyl-CoA dehydrogenase / enoyl-CoA hydratase / 3-hydroxybutyryl-CoA epimerase: JJ691_88820.
  Acetoacetyl-CoA => Acetyl-CoA. 2 Acetyl-CoA <=> CoA + Acetoacetyl-CoA (R00238, EC 2.3.1.9). Catalysed by acetyl-CoA C-acetyltransferase: JJ691_04570, atoB_2 (JJ691_41170), atoB_3 (JJ691_69330), atoB_4 (JJ691_79160), JJ691_88830, atoB_5 (JJ691_90460).
  2-Aminomuconate => gamma-Oxalocrotonate. 2-Aminomuconate + H2O <=> gamma-Oxalocrotonate + Ammonia (R03887, EC 3.5.99.5). Catalysed by 2-aminomuconate deaminase: amnD (JJ691_37140).
  5-Hydroxy-N-formylkynurenine => 5-Hydroxykynurenine. 5-Hydroxy-N-formylkynurenine + H2O <=> 5-Hydroxykynurenine + Formate (R04911, EC 3.5.1.9). Catalysed by arylformamidase: kynB.
  5-Hydroxykynurenamine => 4,6-Dihydroxyquinoline. 5-Hydroxykynurenamine + H2O + Oxygen <=> 4,6-Dihydroxyquinoline + Ammonia + Hydrogen peroxide + H2O (R04908, EC 1.4.3.4). Catalysed by monoamine oxidase: JJ691_64960.
  Serotonin => 5-Hydroxyindoleacetaldehyde. Serotonin + H2O + Oxygen <=> 5-Hydroxyindoleacetaldehyde + Ammonia + Hydrogen peroxide (R02908, EC 1.4.3.4). Catalysed by monoamine oxidase: JJ691_64960.
  5-Hydroxyindoleacetaldehyde => 5-Hydroxyindoleacetate. 5-Hydroxyindoleacetaldehyde + NAD+ + H2O <=> 5-Hydroxyindoleacetate + H+ + NADH (R04903, EC 1.2.1.3). Catalysed by aldehyde dehydrogenase (NAD+): JJ691_04260, JJ691_05530, JJ691_101960, JJ691_52760, JJ691_65390, JJ691_86200.
  Melatonin => 6-Hydroxymelatonin. Melatonin + [Reduced NADPH---hemoprotein reductase] + Oxygen <=> 6-Hydroxymelatonin + [Oxidized NADPH---hemoprotein reductase] + H2O (R03629, EC 1.14.14.1). Catalysed by cytochrome P450 / NADPH-cytochrome P450 reductase: JJ691_71580.
  Tryptamine => Indole-3-acetaldehyde. Tryptamine + H2O + Oxygen <=> Indole-3-acetaldehyde + Ammonia + Hydrogen peroxide (R02173, EC 1.4.3.4). Catalysed by monoamine oxidase: JJ691_64960.

This pathway is Tryptophan metabolism - Kutzneria sp. CA-103260.
KEGG pathway kut00380
Class: Metabolism > Amino acid metabolism

Modules complete in this genome
  Tryptophan metabolism, tryptophan => kynurenine => 2-aminomuconate (M00038)
  NAD biosynthesis, tryptophan => quinolinate => NAD (M00912)
